# Circadian rhythm - fly - Peromyscus maniculatus bairdii (prairie deer mouse)
KEGG pathway pmav04711
Organism: Peromyscus maniculatus bairdii (prairie deer mouse) (Eukaryotes > Animals > Mammals > Rodents)
Genes are placed on KEGG's reference pathway by orthology. The organism may not use every step.
Only part of this genome's gene assignments is listed here.
Class: Organismal Systems > Environmental adaptation

Interactions and regulation (reference wiring, genes placed by orthology):
Key: -> activation, -| inhibition, => induced expression, =| repressed expression, --- binding, -+- dissociation, ..> indirect effect, -/- lost interaction, ... state change.
Csnk1e ... Csnk1e
Csnk1e ... Csnk1e
Csnk1e -| the complex of Bmal1 + Clock
the complex of Bmal1 + Clock => Hlf
Hlf => Clock; Bmal1

Genes:
Clock (102903307): (RefSeq) circadian locomoter output cycles protein kaput isoform X1 [K02223; EC 2.3.1.48]
Bmal1 (102905476): aryl hydrocarbon receptor nuclear translocator-like protein 1 [K02296]
Gsk3b (102913056): (RefSeq) glycogen synthase kinase-3 beta isoform X5 [K03083; EC 2.7.11.26]
Csnk1e (102921851): (RefSeq) casein kinase I isoform X2 [K08960; EC 2.7.11.1]
Hlf (102905738): hepatic leukemia factor [K09057]
Atxn2l (102915166): ataxin-2 [K23625]
Atxn2 (102921483): ataxin-2 [K23625]
Lsm12 (102928358): protein LSM12 [K23643]
